Glycosylglycerides biosynthesis in Malus domestica

Organism: Malus domestica. PlantSEED functional roles with their genes and reactions; genes were assigned by protein similarity to curated Arabidopsis enzymes.

UDP-sulfoquinovose synthase (EC 3.13.1.1)
  genes: MDP0000188286
  H2O + UDP-6-sulfoquinovose => UDP-glucose + Sulfite
Omega-6 fatty acid desaturase (EC 1.14.19.-)
  genes: MDP0000029382, MDP0000288297, MDP0000675688, MDP0000722255, MDP0000382134, MDP0000184533, MDP0000284275, MDP0000523183, MDP0000670847, MDP0000281451, MDP0000477200
  O2 + Donor-H2 + Oleoyl-groups <=> 2 H2O + Acceptor + Linoleoyl-groups
  1-(9Z-octadecenoyl)-2-(7Z,10Z-hexadecadienoyl)-3-O-beta-D-galactosyl-sn-glycerol <=> 2 H+ + 1-(9Z,12Z-octadecadienoyl)-2-(7Z,10Z-hexadecadienoyl)-3-O-beta-D-galactosyl-sn-glycerol
  1-(9Z,12Z,15Z-octadecatrienoyl)-2-(7Z-hexadecenoyl)-3-O-beta-D-galactosyl-sn-glycerol <=> 2 H+ + 1-(9Z,12Z,15Z-octadecatrienoyl)-2-(7Z,10Z-hexadecadienoyl)-3-O-beta-D-galactosyl-sn-glycerol
  1-(9Z-octadecenoyl)-2-(7Z,10Z,13Z-hexadecatrienoyl)-3-O-beta-D-galactosyl-sn-glycerol <=> 2 H+ + 1-(9Z,12Z-octadecadienoyl)-2-(7Z,10Z,13Z-hexadecatrienoyl)-3-O-beta-D-galactosyl-sn-glycerol
  1-18:1-2-16:0-digalactosyldiacylglycerol <=> 2 H+ + 1-18:2-2-16:0-digalactosyldiacylglycerol
  1-(9Z-octadecenoyl)-2-(7Z-hexadecenoyl)-3-O-beta-D-galactosyl-sn-glycerol, <=> 2 H+ + 1-(9Z,12Z-octadecadienoyl)-2-(7Z-hexadecenoyl)-3-O-beta-D-galactosyl-sn-glycerol
  1-(9Z-octadecenoyl)-2-(7Z-hexadecenoyl)-3-O-beta-D-galactosyl-sn-glycerol, <=> 2 H+ + 1-(9Z-octadecenoyl)-2-(7Z,10Z-hexadecadienoyl)-3-O-beta-D-galactosyl-sn-glycerol
  1-(9Z-octadecenoyl)-2-(3E-hexadecenoyl)-sn-glycero-3-phospho-(1'-sn-glycerol) <=> 2 H+ + 1-(9Z,12Z-octadecadienoyl)-2-(3E-hexadecenoyl)-sn-glycero-3-phospho-(1'-sn-glycerol)
  1-(9Z,12Z-octadecadienoyl)-2-(7Z-hexadecenoyl)-3-O-beta-D-galactosyl-sn-glycerol <=> 2 H+ + 1-(9Z,12Z-octadecadienoyl)-2-(7Z,10Z-hexadecadienoyl)-3-O-beta-D-galactosyl-sn-glycerol
  1-(9Z-octadecenoyl)-2-hexadecanoyl-3-O-beta-D-galactosyl-sn-glycerol <=> 2 H+ + 1-(9Z,12Z-octadecadienoyl)-2-hexadecanoyl-3-O-beta-D-galactosyl-sn-glycerol
  1-18:1-2-16:0-phosphatidylglycerol <=> 2 H+ + 1-(9Z,12Z-octadecadienoyl)-2-hexadecanoyl-sn-glycero-3-phospho-(1'-sn-glycerol)
Omega-3 fatty acid desaturase (EC 1.14.19.-)
  genes: MDP0000127630, MDP0000293182, MDP0000233356, MDP0000156530, MDP0000205588, MDP0000209507, MDP0000836844, MDP0000210620, MDP0000292452
  1,2-(9Z,12Z-octadecadienoyl)-3-O-beta-D-galactosyl-sn-glycerol <=> 2 H+ + 1-(9Z,12Z-octadecadienoyl)-2-(9Z,12Z,15Z-octadecatrienoyl)-3-O-beta-D-galactosyl-sn-glycerol
  1-16:0-2-18:2-digalactosyldiacylglycerol <=> 2 H+ + 1-16:0-2-18:3-digalactosyldiacylglycerol
  1-(9Z,12Z-octadecadienoyl)-2-hexadecanoyl-3-O-beta-D-galactosyl-sn-glycerol <=> 2 H+ + 1-(9Z,12Z,15Z-octadecatrienoyl)-2-hexadecanoyl-3-O-beta-D-galactosyl-sn-glycerol
  1-(9Z,12Z-octadecadienoyl)-2-(7Z,10Z-hexadecadienoyl)-3-O-beta-D-galactosyl-sn-glycerol <=> 2 H+ + 1-(9Z,12Z,15Z-octadecatrienoyl)-2-(7Z,10Z-hexadecadienoyl)-3-O-beta-D-galactosyl-sn-glycerol
  1-(9Z,12Z-octadecadienoyl)-2-(9Z,12Z,15Z-octadecatrienoyl)-3-O-beta-D-galactosyl-sn-glycerol <=> 2 H+ + 1,2-(9Z,12Z,15Z-octadecatrienoyl)-3-O-beta-D-galactosyl-sn-glycerol
  1-18:2-2-16:0-digalactosyldiacylglycerol <=> 2 H+ + 1-18:3-2-16:0-digalactosyldiacylglycerol
  1-(9Z,12Z-octadecenoyl)-2-(9Z,12Z,15Z-octadecatrienoyl)-3-O-[alpha-D-galactosyl-(1->6)-O-beta-D-galactosyl]-sn-glycerol <=> 2 H+ + 1,2-(9Z,12Z,15Z-octadecatrienoyl)-3-O-[alpha-D-galactosyl-(1->6)-O-beta-D-galactosyl]-sn-glycerol
  1,2-(9Z,12Z-octadecadienoyl)-3-O-[alpha-D-galactosyl-(1->6)-O-beta-D-galactosyl]-sn-glycerol <=> 2 H+ + 1-18:3-2-18:2-digalactosyldiacylglycerol
  1-(9Z,12Z-octadecadienoyl)-2-(7Z-hexadecenoyl)-3-O-beta-D-galactosyl-sn-glycerol <=> 2 H+ + 1-(9Z,12Z,15Z-octadecatrienoyl)-2-(7Z-hexadecenoyl)-3-O-beta-D-galactosyl-sn-glycerol
  1,2-(9Z,12Z-octadecadienoyl)-3-O-[alpha-D-galactosyl-(1->6)-O-beta-D-galactosyl]-sn-glycerol <=> 2 H+ + 1-(9Z,12Z-octadecenoyl)-2-(9Z,12Z,15Z-octadecatrienoyl)-3-O-[alpha-D-galactosyl-(1->6)-O-beta-D-galactosyl]-sn-glycerol
  1-(9Z,12Z-octadecadienoyl)-2-(7Z,10Z-hexadecadienoyl)-3-O-beta-D-galactosyl-sn-glycerol <=> 2 H+ + 1-(9Z,12Z-octadecadienoyl)-2-(7Z,10Z,13Z-hexadecatrienoyl)-3-O-beta-D-galactosyl-sn-glycerol
  1-(9Z,12Z-octadecadienoyl)-2-hexadecanoyl-sn-glycero-3-phospho-(1'-sn-glycerol) <=> 2 H+ + 1-(9Z,12Z,15Z-octadecatrienoyl)-2-hexadecanoyl-sn-glycero-3-phospho-(1'-sn-glycerol)
  1-(9Z,12Z,15Z-octadecatrienoyl)-2-(7Z,10Z-hexadecadienoyl)-3-O-beta-D-galactosyl-sn-glycerol <=> 2 H+ + 1-(9Z,12Z,15Z-octadecatrienoyl)-2-(7Z,10Z,13Z-hexadecatrienoyl)-3-O-beta-D-galactosyl-sn-glycerol
  1-(9Z,12Z-octadecadienoyl)-2-(3E-hexadecenoyl)-sn-glycero-3-phospho-(1'-sn-glycerol) <=> 2 H+ + 1-(9Z,12Z,15Z-octadecatrienoyl)-2-(3E-hexadecenoyl)-sn-glycero-3-phospho-(1'-sn-glycerol)
  1,2-(9Z,12Z-octadecadienoyl)-3-O-beta-D-galactosyl-sn-glycerol <=> 2 H+ + 1-18:3-2-18:2-monogalactosyldiacylglycerol
  1-18:3-2-18:2-monogalactosyldiacylglycerol <=> 2 H+ + 1,2-(9Z,12Z,15Z-octadecatrienoyl)-3-O-beta-D-galactosyl-sn-glycerol
  1-(9Z-octadecenoyl)-2-(7Z,10Z-hexadecadienoyl)-3-O-beta-D-galactosyl-sn-glycerol <=> 2 H+ + 1-(9Z-octadecenoyl)-2-(7Z,10Z,13Z-hexadecatrienoyl)-3-O-beta-D-galactosyl-sn-glycerol
  1-18:3-2-18:2-digalactosyldiacylglycerol <=> 2 H+ + 1,2-(9Z,12Z,15Z-octadecatrienoyl)-3-O-[alpha-D-galactosyl-(1->6)-O-beta-D-galactosyl]-sn-glycerol
  1-(9Z,12Z-octadecadienoyl)-2-(7Z,10Z,13Z-hexadecatrienoyl)-3-O-beta-D-galactosyl-sn-glycerol <=> 2 H+ + 1-(9Z,12Z,15Z-octadecatrienoyl)-2-(7Z,10Z,13Z-hexadecatrienoyl)-3-O-beta-D-galactosyl-sn-glycerol
Palmitoyl-monogalactosyldiacylglycerol delta-7 desaturase (EC 1.14.19.-)
  genes: MDP0000163205, MDP0000891106, MDP0000216289, MDP0000240315, MDP0000334757, MDP0000334761, MDP0000129670, MDP0000193678, MDP0000202002, MDP0000217792, MDP0000176356, MDP0000806021
  1-(9Z,12Z-octadecadienoyl)-2-hexadecanoyl-3-O-beta-D-galactosyl-sn-glycerol <=> 2 H+ + 1-(9Z,12Z-octadecadienoyl)-2-(7Z-hexadecenoyl)-3-O-beta-D-galactosyl-sn-glycerol
  1-(9Z,12Z,15Z-octadecatrienoyl)-2-hexadecanoyl-3-O-beta-D-galactosyl-sn-glycerol <=> 2 H+ + 1-(9Z,12Z,15Z-octadecatrienoyl)-2-(7Z-hexadecenoyl)-3-O-beta-D-galactosyl-sn-glycerol
  1-(9Z-octadecenoyl)-2-hexadecanoyl-3-O-beta-D-galactosyl-sn-glycerol <=> 2 H+ + 1-(9Z-octadecenoyl)-2-(7Z-hexadecenoyl)-3-O-beta-D-galactosyl-sn-glycerol,
Digalactosyldiacylglycerol synthase (EC 2.4.1.241)
  genes: MDP0000662684, MDP0000443176, MDP0000275571, MDP0000128380, MDP0000792463
  1-(9Z,12Z-octadecadienoyl)-2-hexadecanoyl-3-O-beta-D-galactosyl-sn-glycerol + UDP-D-galactopyranose <=> UDP + H+ + 1-18:2-2-16:0-digalactosyldiacylglycerol
  1-(9Z-octadecenoyl)-2-hexadecanoyl-3-O-beta-D-galactosyl-sn-glycerol + UDP-D-galactopyranose <=> UDP + H+ + 1-18:1-2-16:0-digalactosyldiacylglycerol
  1-(9Z,12Z,15Z-octadecatrienoyl)-2-hexadecanoyl-3-O-beta-D-galactosyl-sn-glycerol + UDP-D-galactopyranose <=> UDP + H+ + 1-18:3-2-16:0-digalactosyldiacylglycerol
Monogalactosyldiacylglycerol synthase (EC 2.4.1.46)
  genes: MDP0000829982, MDP0000305295, MDP0000214451, MDP0000135680, MDP0000244574
  UDP-galactose + 1,2-Diacyl-sn-glycerol <=> UDP + H+ + D-Galactosyl-12-diacyl-glycerols
UDP-sulfoquinovose:DAG sulfoquinovosyltransferase (EC 2.4.1.-)
  genes: MDP0000165972, MDP0000899469, MDP0000143617, MDP0000325482
  UDP-6-sulfoquinovose + 1,2-Diacyl-sn-glycerol <=> UDP + H+ + SULFOQUINOVOSYLDIACYLGLYCEROL

Class: Lipids

MetaCyc pathways covered: galactolipid biosynthesis I; glycolipid desaturation; sulfoquinovosyl diacylglycerol biosynthesis